Drug metabolism - other enzymes in Gardnerella lacydonensis
Subsystem of 698956.3 (emmamglass/bacterialvaginosis_interactions), a genome-scale metabolic model of Gardnerella lacydonensis. It holds 6 reactions and 5 genes.
The model file names no subsystems; reactions are grouped by the subsystem or pathway that their identifiers have in BiGG, VMH, KEGG or MetaCyc, so a group may be only a fragment of its pathway.
Identifiers like gvg:HMPREF0421_20441 are KEGG genes, often of other species, which seem to stand in for this genome's matching genes.

1. 6-Methylthiopurine 5'-Monophosphate Ribonucleotide:Diphosphate Phospho-D-Ribosyltransferase (rxn11766_c), EC 2.4.2.8
   PRPP + 6-Methylmercaptopurine <-> 6-Methylthioinosine-5'-monophosphate + PPi + H+  (cytosol)
   Genes: gvg:HMPREF0421_20441

2. 6-Thioinosine 5'-Monophosphate:Diphosphate Phospho-D-Ribosyltransferase (rxn11765_c), EC 2.4.2.8
   Mercaptopurine + PRPP <-> 6-Thioinosine 5'-monophosphate + PPi + H+  (cytosol)
   Genes: gvg:HMPREF0421_20441

3. 6-thioinosine 5'-monophosphate:NAD+ oxidoreductase (rxn11768_c), EC 1.1.1.205
   H2O + NAD + 6-Thioinosine 5'-monophosphate <-> 6-Thioxanthine 5'-monophosphate + NADH + H+  (cytosol)
   Genes: gvg:HMPREF0421_20943 or gvh:HMPREF9231_0768

4. 6-Thioxanthine 5'-Monophosphate:L-Glutamine Amido-Ligase (Amp-Forming) (rxn11772_c), EC 6.3.5.2
   H2O + ATP + L-Glutamine + 6-Thioxanthine 5'-monophosphate <-> 6-Thioguanosine monophosphate + PPi + AMP + L-Glutamate + 3 H+  (cytosol)
   Genes: gvh:HMPREF9231_0973

5. 6-Thioguanosine Monophosphate:Diphosphate Phospho-D-Ribosyltransferase (rxn11773_c), EC 2.4.2.8
   Thioguanine + PRPP <-> 6-Thioguanosine monophosphate + PPi + H+  (cytosol)
   Genes: gvg:HMPREF0421_20441

6. 5-fluorouridine:phosphate alpha-D-ribosyltransferase (rxn11757_c), EC 2.4.2.3
   Ribose 1-phosphate + 5-FU -> 5-Fluorouridine + Phosphate  (cytosol)
   Genes: psyt:DSAG12_03462

Genes: gvg:HMPREF0421_20441, gvg:HMPREF0421_20943, gvh:HMPREF9231_0768, psyt:DSAG12_03462, gvh:HMPREF9231_0973